One subsystem of EMBL GEMs Dechloromonas agitata is5, a genome-scale metabolic model of Dechloromonas agitata is5: 24 reactions and 10 genes.
The model file names no subsystems; reactions are grouped by the subsystem or pathway that their identifiers have in BiGG, VMH, KEGG or MetaCyc, so a group may be only a fragment of its pathway.

1. 3-methylbutanoic acid transport via diffusion (extracellular to periplasm)
   3-Methylbutanoic acid [extracellular space] ⇌ 3-Methylbutanoic acid [periplasm]
   Genes: WP_084019587.1 or WP_088177848.1

2. Arsenate transporter (extracellular to periplasm)
   Arsenate [extracellular space] ⇌ Arsenate [periplasm]
   Genes: WP_084019587.1 or WP_088177848.1

3. Benzoate transport via diffusion (extracellular to periplasm)
   Benzoate [extracellular space] ⇌ Benzoate [periplasm]
   Genes: WP_084019587.1 or WP_088177848.1

4. CHOLS LPAREN ex RPAREN
   Choline sulfate [extracellular space] ⇌ Choline sulfate [periplasm]
   Genes: WP_027458948.1

5. Cromate transport via diffusion (extracellular to periplasm)
   Chromate [extracellular space] ⇌ Chromate [periplasm]
   Genes: WP_084019587.1 or WP_088177848.1

6. Fatty acid (dodecanoate) transport via facilitated irreversible diffusion (extracellular to periplasm)
   Dodecanoate (n-C12:0) [extracellular space] → Dodecanoate (n-C12:0) [periplasm]
   Genes: WP_027456649.1 or WP_088177845.1

7. Fe-enterobactin transport via ton system (extracellular)
   Fe-enterobactin [extracellular space] + H+ [periplasm] → H+ [cytosol] + Fe-enterobactin [periplasm]

8. Guanine transport via diffusion (extracellular to periplasm)
   Guanine [extracellular space] ⇌ Guanine [periplasm]
   Genes: WP_084019587.1 or WP_088177848.1

9. Hexadecanoate transport via facilitated irreversible diffusion (extracellular to periplasm)
   Hexadecanoate (n-C16:0) [extracellular space] → Hexadecanoate (n-C16:0) [periplasm]
   Genes: WP_027456649.1 or WP_088177845.1

10. Hexadecenoate transport via facilitated irreversible diffusion (extracellular to periplasm)
   Hexadecenoate (n-C16:1) [extracellular space] → Hexadecenoate (n-C16:1) [periplasm]
   Genes: WP_027456649.1 or WP_088177845.1

11. 4-hydroxyphenylacetate transport via diffusion (extracellular to periplasm)
   4-Hydroxyphenylacetate [extracellular space] ⇌ 4-Hydroxyphenylacetate [periplasm]
   Genes: WP_084019558.1

12. Isobutyrate transport via diffusion (extracellular to periplasm)
   Isobutyrate [extracellular space] ⇌ Isobutyrate [periplasm]
   Genes: WP_084019587.1 or WP_088177848.1

13. KDO(2)-lipid IV A transport via vector (periplasm to extracellular)
   KDO(2)-lipid IV(A) [periplasm] → KDO(2)-lipid IV(A) [extracellular space]

14. Octadecanoate transport via facilitated irreversible diffusion (extracellular to periplasm)
   Octadecanoate (n-C18:0) [extracellular space] → Octadecanoate (n-C18:0) [periplasm]
   Genes: WP_027456649.1 or WP_088177845.1

15. Octadecenoate (n-C18:1) transport via facilitated irreversible diffusion (extracellular to periplasm)
   Octadecenoate (n-C18:1) [extracellular space] → Octadecenoate (n-C18:1) [periplasm]
   Genes: WP_027456649.1 or WP_088177845.1

16. Oxalate:Formate antiporter (extracellular to periplasm)
   Oxalate [extracellular space] ⇌ Oxalate [periplasm]
   Genes: WP_084019587.1 or WP_088177848.1

17. Protoheme transport irreversible out via diffusion (periplasm to extracellular)
   Protoheme [periplasm] → Protoheme [extracellular space]

18. Toluene  outer membrane porin transport
   Toluene [extracellular space] ⇌ Toluene [periplasm]
   Genes: WP_084019587.1 or WP_088177848.1

19. Tetradecanoate transport via facilitated irreversible diffusion (extracellular to periplasm)
   Tetradecanoate (n-C14:0) [extracellular space] → Tetradecanoate (n-C14:0) [periplasm]
   Genes: WP_027456649.1 or WP_088177845.1

20. Tetradecenoate transport via facilitated irreversible diffusion (extracellular to periplasm)
   Tetradecenoate (n-C14:1) [extracellular space] → Tetradecenoate (n-C14:1) [periplasm]
   Genes: WP_027456649.1 or WP_088177845.1

21. Novobiocin transport via diffusion (extracellular to periplasm)
   Novobiocin [extracellular space] ⇌ Novobiocin [periplasm]
   Genes: none (spontaneous)

22. Novobiocin transport via TolC system
   H+ [periplasm] + Novobiocin [periplasm] → H+ [cytosol] + Novobiocin [extracellular space]
   Genes: (WP_027457260.1 and WP_027458039.1 and WP_027458169.1) or (WP_027457260.1 and WP_027458169.1 and WP_084019636.1)

23. Rifampin transport via diffusion (extracellular to periplasm)
   Rifampin [extracellular space] ⇌ Rifampin [periplasm]
   Genes: none (spontaneous)

24. Rifampin transport via TolC system
   H+ [periplasm] + Rifampin [periplasm] → H+ [cytosol] + Rifampin [extracellular space]
   Genes: (WP_027457260.1 and WP_027458039.1 and WP_027458169.1) or (WP_027457260.1 and WP_027458169.1 and WP_084019636.1)

Subsystem: Transport, Outer Membrane